RNA processing > pre-RNA splicing > U2-type-intron-specific major spliceosome > U4/U6 U5 small nuclear ribonucleoprotein particle (snRNP) > protein factor (PRPF3)
Beta vulgaris subsp. vulgaris, MapMan bin assignment (MapMan store resource 534)

Identifier: 16.1.1.5.3
Parent bin: RNA processing > pre-RNA splicing > U2-type-intron-specific major spliceosome > U4/U6 U5 small nuclear ribonucleoprotein particle (snRNP)

Genes assigned to this bin (1):
- bv2_036900_emxy
